Organism: Chlamydia abortus S26/3. Proteins placed by automatic annotation (unreviewed entries).

Sub-pathway: 7,8-diaminononanoate from 8-amino-7-oxononanoate (SAM route)
Step 1 of 1: adenosylmethionine--8-amino-7-oxononanoate transaminase (EC 2.6.1.62). Genes: bioA (CAB688, Q5L5F6)
  (8S)-8-amino-7-oxononanoate + S-adenosyl-L-methionine = S-adenosyl-4-methylsulfanyl-2-oxobutanoate + (7R,8S)-7,8-diammoniononanoate [RHEA:16861]

Pathway: biotin biosynthesis (cofactor biosynthesis) in Chlamydia abortus S26/3.
